Pentose phosphate pathway in Salinispora tropica CNB-440

Class: Carbohydrate degradation. Proteins placed by automatic annotation (unreviewed entries).

Sub-pathway: D-glyceraldehyde 3-phosphate and beta-D-fructose 6-phosphate from D-ribose 5-phosphate and D-xylulose 5-phosphate (non-oxidative stage)
Step 2 of 3: transaldolase (EC 2.2.1.2). Genes: tal (Strop_3090, A4X9G0)
  D-sedoheptulose 7-phosphate + D-glyceraldehyde 3-phosphate = D-erythrose 4-phosphate + beta-D-fructose 6-phosphate [RHEA:17053]

Sub-pathway: D-ribulose 5-phosphate from D-glucose 6-phosphate (oxidative stage)
Step 1 of 3: glucose-6-phosphate dehydrogenase (NADP(+)) (EC 1.1.1.49); glucose-6-phosphate dehydrogenase [NAD(P)(+)] (EC 1.1.1.363). Genes: zwf (Strop_1668, A4X5I2), zwf (Strop_3092, A4X9G2)
  D-glucose 6-phosphate + NADP(+) = 6-phospho-D-glucono-1,5-lactone + NADPH + H(+) [RHEA:15841]
Step 2 of 3: 6-phosphogluconolactonase (EC 3.1.1.31). Genes: pgl (Strop_3094, A4X9G4)
  6-phospho-D-glucono-1,5-lactone + H2O = 6-phospho-D-gluconate + H(+) [RHEA:12556]
Step 3 of 3: phosphogluconate dehydrogenase (NADP(+)-dependent, decarboxylating) (EC 1.1.1.44). Genes: Strop_3445 (A4XAC7)
  6-phospho-D-gluconate + NADP(+) = D-ribulose 5-phosphate + CO2 + NADPH [RHEA:10116]
